Organism: Botrytis hyacinthi. Proteins placed by automatic annotation (unreviewed entries).

Sub-pathway: 2-hydroxy-3-oxobutyl phosphate from D-ribulose 5-phosphate
Step 1 of 1: 3,4-dihydroxy-2-butanone-4-phosphate synthase (EC 4.1.99.12). Genes: BHYA_0098g00040 (A0A4Z1GRJ7)
  D-ribulose 5-phosphate = (2S)-2-hydroxy-3-oxobutyl phosphate + formate + H(+) [RHEA:18457]

Sub-pathway: riboflavin from 2-hydroxy-3-oxobutyl phosphate and 5-amino-6-(D-ribitylamino)uracil
Step 1 of 2: 6,7-dimethyl-8-ribityllumazine synthase (EC 2.5.1.78). Genes: BHYA_0023g00170 (A0A4Z1H8C8)
  (2S)-2-hydroxy-3-oxobutyl phosphate + 5-amino-6-(D-ribitylamino)uracil = 6,7-dimethyl-8-(1-D-ribityl)lumazine + phosphate + 2 H2O + H(+) [RHEA:26152]

Pathway: riboflavin biosynthesis (cofactor biosynthesis) in Botrytis hyacinthi.
